L-proline degradation into L-glutamate in Pseudonocardia thermophila

Class: Amino-acid degradation. Proteins placed by automatic annotation (unreviewed entries).

Sub-pathway: L-glutamate from L-proline
Step 1 of 2: proline dehydrogenase (EC 1.5.5.2). Genes: SAMN05443637_11518 (A0A1M6WNT9)
  L-proline + a quinone = (S)-1-pyrroline-5-carboxylate + a quinol + H(+) [RHEA:23784]
Step 2 of 2: L-glutamate gamma-semialdehyde dehydrogenase (EC 1.2.1.88). Genes: SAMN05443637_11516 (A0A1M6WNP9)
  L-glutamate 5-semialdehyde + NAD(+) + H2O = L-glutamate + NADH + 2 H(+) [RHEA:30235]
